# Selenocompound metabolism - Methylomonas montana
KEGG pathway mmot00450
Organism: Methylomonas montana (Prokaryotes > Bacteria > other Gammaproteobacteria > Methylomonas)
Genes are placed on KEGG's reference pathway by orthology. The organism may not use every step.
Class: Metabolism > Metabolism of other amino acids

[Reactions]
L-Selenocysteine => L-Alanine + Hydrogen selenide. L-Selenocysteine + Reduced acceptor <=> Hydrogen selenide + L-Alanine + Acceptor (R03599, EC 4.4.1.16). Catalysed by cysteine desulfurase / selenocysteine lyase: QZJ86_04760, QZJ86_07090.
Hydrogen selenide => Selenophosphoric acid. ATP + Hydrogen selenide + H2O <=> AMP + Selenophosphoric acid + Orthophosphate (R03595, EC 2.7.9.3). Catalysed by selenide, water dikinase: selD (QZJ86_06050).
Selenate => Adenylyl selenate. ATP + Selenate <=> Diphosphate + Adenylyl selenate (R04929, EC 2.7.7.4). Catalysed by sulfate adenylyltransferase subunit 1: cysN (QZJ86_03770); sulfate adenylyltransferase subunit 2: cysD (QZJ86_03780).
Selenohomocysteine => L-Selenomethionine. Selenohomocysteine + 5-Methyltetrahydropteroyltri-L-glutamate <=> L-Selenomethionine + Tetrahydropteroyltri-L-glutamate (R09365, EC 2.1.1.13). Catalysed by 5-methyltetrahydrofolate--homocysteine methyltransferase: metH (QZJ86_20475).
L-Selenomethionine => Selenomethionyl-tRNA(Met). ATP + L-Selenomethionine + tRNA(Met) <=> AMP + Diphosphate + Selenomethionyl-tRNA(Met) (R04773, EC 6.1.1.10). Catalysed by methionyl-tRNA synthetase: metG (QZJ86_02130).
Selenite => Hydrogen selenide. Hydrogen selenide + 3 NADP+ + 3 H2O <=> Selenite + 3 NADPH + 5 H+ (R03596, EC 1.8.1.9). Catalysed by thioredoxin reductase (NADPH): trxB (QZJ86_05200).
Methylselenic acid => Methaneselenol. 2 NADPH + 2 H+ + Methylselenic acid <=> 2 NADP+ + 2 H2O + Methaneselenol (R09372, EC 1.8.1.9). Catalysed by thioredoxin reductase (NADPH): trxB.
